Phenylalanine, tyrosine and tryptophan biosynthesis in Citrobacter sedlakii
Subsystem of 67826.48 (emmamglass/ProbioticsAndWomensHealth), a genome-scale metabolic model of Citrobacter sedlakii. It holds 19 reactions and 32 genes.
The model file names no subsystems; reactions are grouped by the subsystem or pathway that their identifiers have in BiGG, VMH, KEGG or MetaCyc, so a group may be only a fragment of its pathway.
Identifiers like cama:F384_06120 are KEGG genes, often of other species, which seem to stand in for this genome's matching genes.

1. Dahpsyn-Rxn.N (rxn38069_c), EC 2.5.1.54, 4.1.2.15
   Phosphoenolpyruvate + H2O + D-Erythrose4-phosphate -> Phosphate + DAHP  (cytosol)
   Genes: cama:F384_06120 or cro:ROD_07421 or cfar:CI104_18980

2. 3-Dehydroquinate-Synthase-Rxn.D (rxn32559_c), EC 4.2.3.4
   DAHP -> 5-Dehydroquinate + Phosphate  (cytosol)
   Genes: cama:F384_18415

3. 3-DEHYDROQUINATE-DEHYDRATASE-RXN (rxn30580_c), EC 4.2.1.10
   5-Dehydroquinate <-> H2O + 3-Dehydroshikimate  (cytosol)
   Genes: cfar:CI104_12060

4. Shikimate 5-Dehydrogenase (rxn27110_c), EC 1.1.1.25, 1.1.1.282
   NADP + Shikimate <-> 3-Dehydroshikimate + NADPH + H+  (cytosol)
   Genes: ptp:RCA23_c30470 or caf:AL524_00680

5. ATP:shikimate 3-phosphotransferase (rxn38710_c), EC 2.7.1.71
   Shikimate + ATP <-> 3-phosphoshikimate + ADP + H+  (cytosol)
   Genes: caf:AL524_21035 or cama:F384_18420

6. 3-Phosphoshikimate 1-Carboxyvinyltransferase (rxn33166_c), EC 2.5.1.19
   Phosphoenolpyruvate + 3-phosphoshikimate -> Phosphate + 5-O--1-Carboxyvinyl-3-phosphoshikimate  (cytosol)
   Genes: cro:ROD_09771

7. Chorismate Synthase (rxn32460_c), EC 4.2.3.5
   5-O--1-Carboxyvinyl-3-phosphoshikimate -> Phosphate + Chorismate  (cytosol)
   Genes: clap:NCTC11466_01257 or ece:Z3592 or brv:CFK39_00005

8. ANS (rxn38043_c), EC 4.1.3.27
   L-Glutamine + Chorismate -> Pyruvate + L-Glutamate + Anthranilate + H+  (cytosol)
   Genes: cro:ROD_17401 or cyo:CD187_10875

9. ANPRT (rxn38274_c), EC 2.4.2.18
   PRPP + Anthranilate -> PPi + N-5-phosphoribosyl-anthranilate + H+  (cytosol)
   Genes: cro:ROD_17401 or daa:AKL17_1428 or reh:H16_A0356

10. Pra Isomerase (rxn28082_c), EC 5.3.1.24
   N-5-phosphoribosyl-anthranilate <-> 1-(2-carboxyphenylamino)-1-deoxyribulose 5-phosphate  (cytosol)
   Genes: cro:ROD_17411

11. 1-(2-Carboxyphenylamino)-1-deoxy-D-ribulose-5-phosphate (rxn33706_c), EC 4.1.1.48
   1-(2-carboxyphenylamino)-1-deoxyribulose 5-phosphate + H+ -> H2O + CO2 + Indoleglycerol phosphate  (cytosol)
   Genes: cro:ROD_17411

12. (1S,2R)-1-C-(Indol-3-Yl)Glycerol 3-Phosphate D-Glyceraldehyde-3-Phosphate-Lyase (rxn33281_c), EC 4.1.2.8, 4.2.1.20
   Indoleglycerol phosphate <-> indol + Glyceraldehyde3-phosphate  (cytosol)
   Genes: cko:CKO_01337 or cro:ROD_17431

13. L-Serine hydro-lyase (adding indoleglycerol-phosphate) (rxn30979_c), EC 4.2.1.122, 4.2.1.20
   L-Serine + indol -> L-Tryptophan + H2O  (cytosol)
   Genes: cko:CKO_01337 or cro:ROD_17431

14. Chorismate Pyruvate-Lyase (Amino-Accepting; Anthranilate-Forming) (rxn32242_c), EC 4.1.3.27
   NH3 + Chorismate -> H2O + Pyruvate + H+ + Anthranilate  (cytosol)
   Genes: cro:ROD_17401 or cyo:CD187_10875

15. Chorismate Mutase (rxn33299_c), EC 5.4.99.5
   Chorismate -> Prephenate  (cytosol)
   Genes: cbra:A6J81_23360 or caf:AL524_08815

16. Prephenate Dehydrogenase (rxn33078_c), EC 1.3.1.12
   Prephenate + NAD -> CO2 + p-hydroxyphenylpyruvate + NADH  (cytosol)
   Genes: cbra:A6J81_23360

17. Prephenate Dehydratase (rxn33346_c), EC 4.2.1.51, 4.2.1.91
   H+ + Prephenate -> H2O + CO2 + Phenylpyruvate  (cytosol)
   Genes: bra:BRADO3810 or rhz:RHPLAN_60260 or pru:PRU_0284 or sbh:SBI_02924 or bja:blr4561 or ful:C4N20_13790 or pap:PSPA7_1651 or caf:AL524_08815 or bbay:A4V04_08065 or cvi:CV_0224

18. L-arogenate:2-oxoglutarate aminotransferase (rxn37694_c), EC 2.6.1.57, 2.6.1.78
   Oxaloacetate + Pretyrosine <-> L-Aspartate + Prephenate  (cytosol)
   Genes: cfar:CI104_23330

19. L-Arogenate hydro-lyase (decarboxylating) (rxn19253_c), EC 4.2.1.51, 4.2.1.91
   Pretyrosine + H+ -> H2O + CO2 + L-Phenylalanine  (cytosol)
   Genes: bra:BRADO3810 or rhz:RHPLAN_60260 or pru:PRU_0284 or sbh:SBI_02924 or bja:blr4561 or ful:C4N20_13790 or pap:PSPA7_1651 or caf:AL524_08815 or bbay:A4V04_08065 or cvi:CV_0224